FAD biosynthesis in Alitibacter langaaensis DSM 22999

Class: Cofactor biosynthesis. Proteins placed by automatic annotation (unreviewed entries).

Sub-pathway: FAD from FMN
Step 1 of 1: FAD synthase (EC 2.7.7.2); riboflavin kinase (EC 2.7.1.26). Genes: C8D76_1162 (A0A2U0SL61)
  FMN + ATP + H(+) = FAD + diphosphate [RHEA:17237]
  riboflavin + ATP = FMN + ADP + H(+) [RHEA:14357]
